Pinene, camphor and geraniol degradation - Gordonia insulae
KEGG pathway gom00907
Organism: Gordonia insulae (Prokaryotes > Bacteria > Actinomycetota > Gordonia)
Projected from a reference pathway through KEGG orthologs, so not all of it need apply to this organism.
Class: Metabolism > Metabolism of terpenoids and polyketides

## Reactions
* 3-Hydroxy-3-(4-methylpent-3-en-1-yl)glutaryl-CoA => 7-Methyl-3-oxo-6-octenoyl-CoA. 3-Hydroxy-3-(4-methylpent-3-en-1-yl)glutaryl-CoA <=> 7-Methyl-3-oxo-6-octenoyl-CoA + Acetate (R08090, EC 4.1.3.4). Catalysed by hydroxymethylglutaryl-CoA lyase: yngG (D7316_03914).
* 7-Methyl-3-oxo-6-octenoyl-CoA => 5-Methylhex-4-enoyl-CoA. 7-Methyl-3-oxo-6-octenoyl-CoA + CoA <=> 5-Methylhex-4-enoyl-CoA + Acetyl-CoA (R08091, EC 2.3.1.16). Catalysed by acetyl-CoA acyltransferase: paaJ_1 (D7316_02062), fadA_1 (D7316_02097), paaJ_2 (D7316_02288), paaJ_3 (D7316_02373), fadA_4 (D7316_02486), fadA_5 (D7316_02520), fadA_7 (D7316_03111), fadA5_1 (D7316_03223), fadA_8 (D7316_03580), fadA5_2 (D7316_04489), fadA5_3 (D7316_04512).
* (2E)-5-Methylhexa-2,4-dienoyl-CoA => 3-Hydroxy-5-methylhex-4-enoyl-CoA. (2E)-5-Methylhexa-2,4-dienoyl-CoA + H2O <=> 3-Hydroxy-5-methylhex-4-enoyl-CoA (R08093, EC 4.2.1.17). Catalysed by enoyl-CoA hydratase: D7316_02049, echA8_2 (D7316_02607), D7316_05417; 3-hydroxyacyl-CoA dehydrogenase / enoyl-CoA hydratase / 3-hydroxybutyryl-CoA epimerase: fadJ (D7316_02987).
* 3-Hydroxy-5-methylhex-4-enoyl-CoA => 5-Methyl-3-oxo-4-hexenoyl-CoA. 3-Hydroxy-5-methylhex-4-enoyl-CoA + NAD+ <=> 5-Methyl-3-oxo-4-hexenoyl-CoA + NADH + H+ (R08094, EC 1.1.1.35). Catalysed by 3-hydroxyacyl-CoA dehydrogenase / enoyl-CoA hydratase / 3-hydroxybutyryl-CoA epimerase: fadJ.
* 5-Methyl-3-oxo-4-hexenoyl-CoA => 3-Methylcrotonyl-CoA. 5-Methyl-3-oxo-4-hexenoyl-CoA + CoA <=> 3-Methylcrotonyl-CoA + Acetyl-CoA (R08095, EC 2.3.1.16). Catalysed by acetyl-CoA acyltransferase: paaJ_1, fadA_1, paaJ_2, paaJ_3, fadA_4, fadA_5, fadA_7, fadA5_1, fadA_8, fadA5_2, fadA5_3.
* cis-2-Methyl-5-isopropylhexa-2,5-dienoyl-CoA => 3-Hydroxy-2,6-dimethyl-5-methylene-heptanoyl-CoA. cis-2-Methyl-5-isopropylhexa-2,5-dienoyl-CoA + H2O <=> 3-Hydroxy-2,6-dimethyl-5-methylene-heptanoyl-CoA (R06411, EC 4.2.1.17). Catalysed by enoyl-CoA hydratase: D7316_02049, echA8_2, D7316_05417; 3-hydroxyacyl-CoA dehydrogenase / enoyl-CoA hydratase / 3-hydroxybutyryl-CoA epimerase: fadJ.
* trans-2-Methyl-5-isopropylhexa-2,5-dienoyl-CoA => 3-Hydroxy-2,6-dimethyl-5-methylene-heptanoyl-CoA. trans-2-Methyl-5-isopropylhexa-2,5-dienoyl-CoA + H2O <=> 3-Hydroxy-2,6-dimethyl-5-methylene-heptanoyl-CoA (R06412, EC 4.2.1.17). Catalysed by enoyl-CoA hydratase: D7316_02049, echA8_2, D7316_05417; 3-hydroxyacyl-CoA dehydrogenase / enoyl-CoA hydratase / 3-hydroxybutyryl-CoA epimerase: fadJ.
* Links (R)-(+)-Citronellal and Citronellate. (R)-(+)-Citronellal + NAD+ + H2O <=> Citronellate + NADH + H+ (R08087, EC 1.2.1.-). Catalysed by citronellol/citronellal dehydrogenase: gdhIV_2 (D7316_02098), D7316_02402.
* Links (S)-(-)-Citronellal and Citronellate. (S)-(-)-Citronellal + NAD+ + H2O <=> Citronellate + NADH + H+ (R08096, EC 1.2.1.-). Catalysed by citronellol/citronellal dehydrogenase: gdhIV_2, D7316_02402.
* Links beta-Citronellol and (R)-(+)-Citronellal. beta-Citronellol + NAD+ <=> (R)-(+)-Citronellal + NADH + H+ (R10125, EC 1.1.1.-). Catalysed by citronellol/citronellal dehydrogenase: gdhIV_2, D7316_02402.
* Links (-)-Citronellol and (S)-(-)-Citronellal. (-)-Citronellol + NAD+ <=> (S)-(-)-Citronellal + NADH + H+ (R10126, EC 1.1.1.-). Catalysed by citronellol/citronellal dehydrogenase: gdhIV_2, D7316_02402.
